Pyruvate metabolism in Neosartorya fischeri (strain ATCC 1020 / DSM 3700 / FGSC A1164 / NRRL 181)
Subsystem of Path2Models BMID000000141282, a genome-scale metabolic model of Neosartorya fischeri (strain ATCC 1020 / DSM 3700 / FGSC A1164 / NRRL 181). It holds 40 reactions and 50 genes.
The model assigns no subsystems; reactions are grouped by the KEGG pathway of their KEGG reaction, so a group may be only a fragment of its pathway. Arrows are two-way because the pipeline did not curate directions.

1. Succinate:ubiquinone oxidoreductase (MNXR35686_i), EC 1.3.5.1
   succinate(2-) + Ubiquinone <=> Ubiquinol + fumarate(2-)  (intracellular)
   Genes: NFIA_009730 or NFIA_069350 or sdh2 [NFIA_076860] or NFIA_077630
   KEGG R02164

2. (S)-malate hydro-lyase (fumarate-forming) (MNXR2338_i), EC 4.2.1.2
   H2O + fumarate(2-) <=> (S)-malate  (intracellular)
   Genes: NFIA_048750
   KEGG R01082

3. (S)-malate:NAD+ oxidoreductase (MNXR3464_i), EC 1.1.1.299, 1.1.1.37, 1.1.1.38
   H(+) + NADH(2-) + oxaloacetate <=> NAD(+) + (S)-malate  (intracellular)
   Genes: NFIA_026980 or NFIA_051790
   KEGG R00342

4. (S)-malate:NAD+ oxidoreductase (decarboxylating) (MNXR3470_i), EC 1.1.1.38, 1.1.1.39, 1.1.1.40, 4.1.1.3
   NAD(+) + (S)-malate <=> NADH(2-) + CO(2) + pyruvate  (intracellular)
   Genes: NFIA_115160 or NFIA_083930
   KEGG R00214

5. pyruvate:thiamin diphosphate acetaldehydetransferase (decarboxylating) (MNXR59103_i), EC 1.2.4.1, 2.2.1.6, 4.1.1.1
   H(+) + H(+) + pyruvate + Thiamine diphosphate <=> CO(2) + 2-Hydroxyethyl-ThPP  (intracellular)
   Genes: NFIA_047900 or NFIA_066190 or NFIA_006440 or NFIA_017730 or NFIA_081600 or NFIA_041920 or NFIA_066960 or NFIA_109010 or NFIA_026950 or NFIA_034470
   KEGG R00014

6. R03270 (MNXR59470_i), EC 1.2.4.1
   H(+) + [Dihydrolipoyllysine-residue acetyltransferase] S-acetyldihydrolipoyllysine + Thiamine diphosphate <=> 2-Hydroxyethyl-ThPP + Enzyme N6-(lipoyl)lysine  (intracellular)
   Genes: NFIA_006440 or NFIA_017730 or NFIA_081600 or NFIA_026950 or NFIA_034470 or NFIA_047900 or NFIA_066190
   KEGG R03270

7. enzyme N6-(dihydrolipoyl)lysine:NAD+ oxidoreductase (MNXR60456_i), EC 1.8.1.4
   H(+) + NADH(2-) + Enzyme N6-(lipoyl)lysine <=> dihydrolipoylprotein + NAD(+)  (intracellular)
   Genes: NFIA_034470 or NFIA_071820 or kgd1 [NFIA_104560] or NFIA_002400 or NFIA_054480 or NFIA_104230 or NFIA_006440 or NFIA_017730 or NFIA_026950 or NFIA_047900 or NFIA_066190 or NFIA_081600
   KEGG R07618

8. acetyl-CoA:enzyme N6-(dihydrolipoyl)lysine S-acetyltransferase (MNXR15075_i), EC 2.3.1.12
   dihydrolipoylprotein + acetyl-CoA(4-) <=> CoA + [Dihydrolipoyllysine-residue acetyltransferase] S-acetyldihydrolipoyllysine  (intracellular)
   Genes: NFIA_026950 or NFIA_006440 or NFIA_017730 or NFIA_034470 or NFIA_047900 or NFIA_066190 or NFIA_081600
   KEGG R02569

9. Acetaldehyde:NAD+ oxidoreductase (MNXR657_i), EC 1.17.1.4, 1.2.1.18, 1.2.1.19, 1.2.1.21, 1.2.1.22, 1.2.1.24, 1.2.1.28, 1.2.1.3, 1.2.1.31, 1.2.1.32, 1.2.1.36, 1.2.1.39, 1.2.1.41, 1.2.1.46, 1.2.1.47, 1.2.1.48, 1.2.1.5, 1.2.1.69, 1.2.1.8, 1.5.1.12
   H2O + acetaldehyde + NAD(+) <=> 2 H(+) + NADH(2-) + acetate  (intracellular)
   Genes: NFIA_032990 or NFIA_057120 or NFIA_113710 or NFIA_107580
   KEGG R00710

10. Acetaldehyde:NADP+ oxidoreductase (MNXR658_i), EC 1.2.1.3, 1.2.1.4, 1.2.1.5
   H2O + NADP(+) + acetaldehyde <=> 2 H(+) + acetate + NADPH  (intracellular)
   Genes: NFIA_107580 or NFIA_032990 or NFIA_057120 or NFIA_113710
   KEGG R00711

11. ATP:acetate phosphotransferase (MNXR390_i), EC 2.7.2.1, 2.7.2.15
   acetyl phosphate(2-) + ADP <=> acetate + ATP  (intracellular)
   Genes: NFIA_066500
   KEGG R00315

12. Acetyl-CoA hydrolase (MNXR429_i), EC 3.1.2.1
   H2O + acetyl-CoA(4-) <=> H(+) + CoA + acetate  (intracellular)
   Genes: coaT [NFIA_098300]
   KEGG R00227

13. ATP:acetate adenylyltransferase (MNXR56306_i), EC 6.2.1.1
   H(+) + acetate + ATP <=> diphosphate(3-) + acetyl AMP  (intracellular)
   Genes: NFIA_105020
   KEGG R00316

14. acetyl adenylate:CoA acetyltransferase (MNXR56276_i), EC 6.2.1.1
   H(+) + AMP + acetyl-CoA(4-) <=> CoA + acetyl AMP  (intracellular)
   Genes: NFIA_105020
   KEGG R00236

15. diphosphate:acetate phosphotransferase (MNXR8294_i), EC 2.7.2.12
   acetyl phosphate(2-) + phosphate <=> diphosphate(3-) + acetate  (intracellular)
   Genes: NFIA_066500
   KEGG R00320

16. Acetate:CoA ligase (ADP-forming) (MNXR9724_i), EC 6.2.1.13
   CoA + acetate + ATP <=> acetyl-CoA(4-) + ADP + phosphate  (intracellular)
   Genes: NFIA_105020
   KEGG R00229

17. Acetyl-CoA:acetyl-CoA C-acetyltransferase (MNXR341_i), EC 2.3.1.16, 2.3.1.9
   CoA + acetoacetyl-CoA(4-) <=> 2 acetyl-CoA(4-)  (intracellular)
   Genes: NFIA_060080 or erg10B [NFIA_096700]
   KEGG R00238

18. acetyl-CoA:3-methyl-2-oxobutanoate C-acetyltransferase (thioester-hydrolysing, carboxymethyl-forming) (MNXR3135_i), EC 2.3.3.13, 4.1.3.12
   H2O + acetyl-CoA(4-) + 3-methyl-2-oxobutanoate <=> H(+) + CoA + (2S)-2-isopropylmalate(2-)  (intracellular)
   Genes: NFIA_010410
   KEGG R01213

19. acetyl-CoA:2-oxoglutarate C-acetyltransferase (thioester-hydrolysing, carboxymethyl forming) (MNXR2925_i), EC 2.3.3.14, 4.1.3.21
   H2O + 2-oxoglutarate + acetyl-CoA(4-) <=> H(+) + (2R)-homocitrate + CoA  (intracellular)
   Genes: hcsA [NFIA_105610]
   KEGG R00271

20. acetyl-CoA:glyoxylate C-acetyltransferase (thioester-hydrolysing, carboxymethyl-forming) (MNXR3388_i), EC 2.3.3.9, 4.1.3.2
   H2O + acetyl-CoA(4-) + glyoxylate <=> H(+) + CoA + (S)-malate  (intracellular)
   Genes: NFIA_050050
   KEGG R00472

21. (S)-Malate:NADP+ oxidoreductase(oxaloacetate-decarboxylating) (MNXR3471_i), EC 1.1.1.38, 1.1.1.39, 1.1.1.40, 4.1.1.3
   CO(2) + pyruvate + NADPH <=> NADP(+) + (S)-malate  (intracellular)
   Genes: NFIA_083930
   KEGG R00216

22. (S)-Lactate:oxaloacetate oxidoreductase (MNXR6946_i), EC 1.1.99.7
   pyruvate + (S)-malate <=> (S)-lactate + oxaloacetate  (intracellular)
   Genes: NFIA_030340 or NFIA_109210
   KEGG R01447

23. (S)-Lactate:ferricytochrome-c 2-oxidoreductase (MNXR3190_i), EC 1.1.2.3
   2 H(+) + pyruvate + 2 ferrocytochrome c <=> (S)-lactate + 2 ferricytochrome c  (intracellular)
   Genes: NFIA_030340 or NFIA_109210
   KEGG R00196

24. (R)-Lactate:ferricytochrome-c 2-oxidoreductase (MNXR1397_i), EC 1.1.2.4
   2 H(+) + pyruvate + 2 ferrocytochrome c <=> 2 ferricytochrome c + (R)-lactate  (intracellular)
   Genes: NFIA_070430 or NFIA_115280
   KEGG R00197

25. (R)-Lactate:NAD+ oxidoreductase (MNXR3212_i), EC 1.1.1.28
   H(+) + NADH(2-) + pyruvate <=> (R)-lactate + NAD(+)  (intracellular)
   Genes: NFIA_008330
   KEGG R00704

26. (R)-S-Lactoylglutathione hydrolase (MNXR2772_i), EC 3.1.2.6
   H(+) + (R)-lactate + glutathione <=> (R)-S-lactoylglutathionate(1-) + H2O  (intracellular)
   Genes: NFIA_074320
   KEGG R01736

27. (R)-S-Lactoylglutathione methylglyoxal-lyase (isomerizing) (MNXR3231_i), EC 4.4.1.5
   methylglyoxal + glutathione <=> (R)-S-lactoylglutathionate(1-)  (intracellular)
   Genes: NFIA_053640 or NFIA_061690 or NFIA_088750
   KEGG R02530

28. (S)-Lactate:NAD+ oxidoreductase (MNXR3215_i), EC 1.1.1.27
   H(+) + NADH(2-) + pyruvate <=> (S)-lactate + NAD(+)  (intracellular)
   Genes: NFIA_030340 or NFIA_109210
   KEGG R00703

29. ATP:oxaloacetate carboxy-lyase (transphosphorylating;phosphoenolpyruvate-forming) (MNXR4383_i), EC 4.1.1.49
   CO(2) + ADP + phosphoenolpyruvate <=> ATP + oxaloacetate  (intracellular)
   Genes: acuF [NFIA_053390]
   KEGG R00341

30. Pyruvate:carbon-dioxide ligase (ADP-forming) (MNXR4112_i), EC 6.4.1.1
   pyruvate + ATP + bicarbonate <=> H(+) + oxaloacetate + ADP + phosphate  (intracellular)
   Genes: NFIA_108470
   KEGG R00344

31. phosphate:oxaloacetate carboxy-lyase (adding phosphate;phosphoenolpyruvate-forming) (MNXR4381_i), EC 4.1.1.31
   H(+) + oxaloacetate + phosphate <=> CO(2) + H2O + phosphoenolpyruvate  (intracellular)
   Genes: acuF [NFIA_053390]
   KEGG R00345

32. pyruvate:ferredoxin 2-oxidoreductase (CoA-acetylating) (MNXR56605_i), EC 1.2.7.-, 1.2.7.1
   H(+) + CO(2) + reduced ferredoxin + acetyl-CoA(4-) <=> CoA + oxidized ferredoxin + pyruvate  (intracellular)
   Genes: NFIA_006440 or NFIA_017730 or NFIA_026950 or NFIA_034470 or NFIA_081600
   KEGG R01196

33. ATP:pyruvate 2-O-phosphotransferase (MNXR4545_i), EC 2.7.1.40
   pyruvate + ATP <=> H(+) + ADP + phosphoenolpyruvate  (intracellular)
   Genes: NFIA_053110 or NFIA_038620
   KEGG R00200

34. NTP:pyruvate O2-phosphotransferase (MNXR15015_i), EC 2.7.1.40
   pyruvate + ribonucleoside triphosphate <=> ribonucleoside diphosphate + phosphoenolpyruvate  (intracellular)
   Genes: NFIA_053110
   KEGG R02320

35. GTP:oxaloacetate carboxy-lyase (adding GTP;phosphoenolpyruvate-forming) (MNXR55831_i), EC 4.1.1.32
   H(+) + oxaloacetate + GTP <=> CO(2) + GDP(2-) + phosphoenolpyruvate  (intracellular)
   Genes: acuF [NFIA_053390]
   KEGG R00431

36. ITP:oxaloacetate carboxy-lyase (adding ITP; phosphoenolpyruvate-forming) (MNXR57656_i), EC 4.1.1.32, 4.1.1.49
   H(+) + CO(2) + phosphoenolpyruvate + IDP <=> ITP(3-) + oxaloacetate  (intracellular)
   Genes: acuF [NFIA_053390]
   KEGG R00726

37. oxaloacetate carboxy-lyase (pyruvate-forming) (MNXR3932_i), EC 1.1.1.38, 1.1.1.40, 4.1.1.-, 4.1.1.3
   H(+) + oxaloacetate <=> CO(2) + pyruvate  (intracellular)
   Genes: NFIA_108470
   KEGG R00217, R00219

38. Acetyl-CoA:formate C-acetyltransferase (MNXR4175_i), EC 1.97.1.4, 2.3.1.54
   CoA + pyruvate <=> acetyl-CoA(4-) + formate  (intracellular)
   Genes: NFIA_006440 or NFIA_017730 or NFIA_026950 or NFIA_034470 or NFIA_081600
   KEGG R00212

39. Acetyl-CoA:carbon-dioxide ligase (ADP-forming) (MNXR358_i), EC 6.4.1.2
   H(+) + malonyl-CoA(5-) + ADP + phosphate <=> acetyl-CoA(4-) + ATP + bicarbonate  (intracellular)
   Genes: NFIA_084280
   KEGG R00742

40. ATP:pyruvate,water phosphotransferase (MNXR4414_i), EC 2.7.9.2
   H2O + pyruvate + ATP <=> 2 H(+) + AMP + phosphoenolpyruvate + phosphate  (intracellular)
   Genes: NFIA_053110
   KEGG R00199